Organism: Mus musculus
Source: Rat Genome Database Pathway Ontology annotations
Evidence codes: ISO sequence orthology

Genes annotated directly: ISO from SMPDB (4):
- Ak2 (adenylate kinase 2)
- Ak1 (adenylate kinase 1)
- Nme1 (NME/NM23 nucleoside diphosphate kinase 1)
- Nme2 (NME/NM23 nucleoside diphosphate kinase 2)

Pathway: tenofovir pharmacokinetics pathway
The pathway of processing - absorption, distribution, metabolism or elimination of tenofovir - a nucleotide analogue reverse transcriptase inhibitor. Genetic variations can result in changes in the availability of the drug.
Identifier: PW:0001772
Parent terms: is a tenofovir drug pathway
